Propanoate degradation in Amphiplicatus metriothermophilus

Class: Organic acid metabolism. Proteins placed by automatic annotation (unreviewed entries).

Member: methylisocitrate lyase (EC 4.1.3.30). Genes: SAMN06297382_2648 (A0A239PY94)
  (2S,3R)-3-hydroxybutane-1,2,3-tricarboxylate = pyruvate + succinate [RHEA:16809]
